Organism: Streptomyces benahoarensis. Proteins placed by automatic annotation (unreviewed entries).

Sub-pathway: alpha-ribazole from 5,6-dimethylbenzimidazole
Step 1 of 2: nicotinate-nucleotide--dimethylbenzimidazole phosphoribosyltransferase (EC 2.4.2.21). Genes: cobT (FNZ23_21705, A0A553YZY2), cobT (FNZ23_11205, A0A553ZL54)
  5,6-dimethylbenzimidazole + nicotinate beta-D-ribonucleotide = alpha-ribazole 5'-phosphate + nicotinate + H(+) [RHEA:11196]

Pathway: alpha-ribazole biosynthesis (nucleoside biosynthesis) in Streptomyces benahoarensis.
